CTP biosynthesis via de novo pathway in Maribacter hydrothermalis

Class: Pyrimidine metabolism. Proteins placed by automatic annotation (unreviewed entries).

Sub-pathway: UDP from UMP (UMPK route)
Step 1 of 1: UMP kinase (EC 2.7.4.22). Genes: pyrH (A9200_02525, A0A1B7ZFF2)
  UMP + ATP = UDP + ADP [RHEA:24400]

Sub-pathway: CTP from UDP
Step 2 of 2: CTP synthase (glutamine hydrolyzing) (EC 6.3.4.2). Genes: pyrG (A9200_16445, A0A1B7ZBL8)
  UTP + L-glutamine + ATP + H2O = CTP + L-glutamate + ADP + phosphate + 2 H(+) [RHEA:26426]
  UTP + NH4(+) + ATP = CTP + ADP + phosphate + 2 H(+) [RHEA:16597]
  L-glutamine + H2O = L-glutamate + NH4(+) [RHEA:15889]
